One subsystem of EMBL GEMs Pseudomonas pelagia CL AP6, a genome-scale metabolic model of Pseudomonas pelagia CL AP6: 26 reactions and 49 genes.
The model file names no subsystems; reactions are grouped by the subsystem or pathway that their identifiers have in BiGG, VMH, KEGG or MetaCyc, so a group may be only a fragment of its pathway.

reaction | equation | compartment | EC | gene rule | PMID
ATP synthase (four protons for one ATP) (periplasm) | ADP [cytosol] + Phosphate [cytosol] + 4 H+ [periplasm] → ATP [cytosol] + 3 H+ [cytosol] + H2O [cytosol] | several | 3.6.3.14 | WP_022960828.1 and WP_022960829.1 and WP_022960830.1 and WP_022960831.1 and WP_022960832.1 and WP_022960833.1 and WP_022960834.1 and WP_022960835.1 | -
Cytochrome oxidase bd (ubiquinol-8: 2 protons) | 2 H+ [cytosol] + 0.5 O2 [cytosol] + Ubiquinol-8 [cytosol] → H2O [cytosol] + Ubiquinone-8 [cytosol] + 2 H+ [extracellular space] | several | - | WP_028614569.1 and WP_084671932.1 | -
Cytochrome oxidase bd (ubiquinol-8: 2 protons) (periplasm) | 2 H+ [cytosol] + 0.5 O2 [cytosol] + Ubiquinol-8 [cytosol] → H2O [cytosol] + Ubiquinone-8 [cytosol] + 2 H+ [periplasm] | several | - | (WP_022961526.1 and WP_028614568.1) or (WP_028614569.1 and WP_084671932.1) | -
Dimethyl sulfoxide reductase (Demethylmenaquinol 8) (periplasm) | 2-Demethylmenaquinol 8 [cytosol] + Dimethyl sulfoxide [periplasm] → 2-Demethylmenaquinone 8 [cytosol] + Dimethyl sulfide [periplasm] + H2O [periplasm] | several | - | - | -
Glycerol-3-phosphate dehydrogenase (ubiquinone-8) | Glycerol 3-phosphate + Ubiquinone-8 → Dihydroxyacetone phosphate + Ubiquinol-8 | cytosol | - | WP_022961773.1 | -
Glucose dehydrogenase (ubiquinone-8 as acceptor) (periplasm) | Ubiquinone-8 [cytosol] + D-Glucose [periplasm] + H2O [periplasm] → Ubiquinol-8 [cytosol] + D-Gluconate [periplasm] + H+ [periplasm] | several | - | WP_028614591.1 | -
L-Lactate dehydrogenase (ubiquinone) | L-Lactate + Ubiquinone-8 → Pyruvate + Ubiquinol-8 | cytosol | 1.1.2.3 | WP_022964370.1 | -
NADH dehydrogenase (ubiquinone-8 ) | H+ + Nicotinamide adenine dinucleotide - reduced + Ubiquinone-8 → Nicotinamide adenine dinucleotide + Ubiquinol-8 | cytosol | - | WP_022961760.1 | -
NADPH Quinone Reductase (Ubiquinone-8) | H+ + Nicotinamide adenine dinucleotide phosphate - reduced + Ubiquinone-8 → Nicotinamide adenine dinucleotide phosphate + Ubiquinol-8 | cytosol | - | WP_022963623.1 | -
NAD transhydrogenase | Nicotinamide adenine dinucleotide + Nicotinamide adenine dinucleotide phosphate - reduced → Nicotinamide adenine dinucleotide - reduced + Nicotinamide adenine dinucleotide phosphate | cytosol | 1.6.1.3 | WP_022962383.1 or (WP_022962541.1 and WP_022962542.1 and WP_022962543.1) | -
Nitrate reductase (Ubiquinol-8) | 2 H+ [cytosol] + Nitrate [cytosol] + Ubiquinol-8 [cytosol] → H2O [cytosol] + Nitrite [cytosol] + Ubiquinone-8 [cytosol] + 2 H+ [extracellular space] | several | - | WP_022963846.1 and WP_022963847.1 and WP_022963848.1 and WP_022963849.1 | -
Nitrite Reductase (NADH) | 5 H+ + 3 Nicotinamide adenine dinucleotide - reduced + Nitrite → 2 H2O + 3 Nicotinamide adenine dinucleotide + Ammonium | cytosol | 1.7.1.4 | WP_022963115.1 and WP_022963116.1 | -
Nitrate reductase (Ubiquinol-8) (periplasm) | 2 H+ [cytosol] + Nitrate [cytosol] + Ubiquinol-8 [cytosol] → H2O [cytosol] + Nitrite [cytosol] + Ubiquinone-8 [cytosol] + 2 H+ [periplasm] | several | - | WP_022963846.1 and WP_022963847.1 and WP_022963848.1 and WP_022963849.1 | -
QRr | H+ + Nicotinamide adenine dinucleotide phosphate - reduced + Ubiquinone → Nicotinamide adenine dinucleotide phosphate + Ubiquinol | cytosol | - | WP_022963288.1 | -
Succinate dehydrogenase (irreversible) | Ubiquinone-8 + Succinate → Fumarate + Ubiquinol-8 | cytosol | - | WP_022963093.1 and WP_022963094.1 and WP_022963095.1 and WP_028614889.1 | -
Tetrathionate Dehydrogenase ubiquinone 8  periplasm | Ubiquinol-8 [cytosol] + Tetrathionate [periplasm] → Ubiquinone-8 [cytosol] + 2 H+ [periplasm] + 2 Thiosulfate [periplasm] | several | - | - | -
Thioredoxin reductase (NADPH) | H+ + Nicotinamide adenine dinucleotide phosphate - reduced + Oxidized thioredoxin → Nicotinamide adenine dinucleotide phosphate + Reduced thioredoxin | cytosol | 1.8.1.9 | WP_022961812.1 or WP_022962603.1 or WP_022963866.1 or WP_028615045.1 or (WP_022961812.1 and WP_022964753.1) | -
CYO1b | 0.5 O2 + 2 Ferrocytochrome c C42H53FeN8O6S2 → H2O + 2 Ferricytochrome c | cytosol | - | (WP_022962067.1 and WP_022962068.1 and WP_022962069.1 and WP_022962070.1) or (WP_022963698.1 and WP_022963699.1 and WP_022963700.1 and WP_022963701.1) | -
CYO1 KT | 2 H+ [cytosol] + Ubiquinol-8 [cytosol] + 2 Ferricytochrome c [cytosol] → Ubiquinone-8 [cytosol] + 2 H+ [periplasm] + 2 Ferrocytochrome c C42H53FeN8O6S2 [cytosol] | several | - | WP_022961850.1 and WP_022961851.1 and WP_022961852.1 | -
Cytochrome oxidase bd (menaquinol-8: 2 protons) (periplasm) | 2 H+ [cytosol] + Menaquinol 8 [cytosol] + 0.5 O2 [cytosol] → H2O [cytosol] + Menaquinone 8 [cytosol] + 2 H+ [periplasm] | several | - | WP_028614569.1 and WP_084671932.1 | -
L-Lactate dehydrogenase (menaquinone) | L-Lactate + Menaquinone 8 → Menaquinol 8 + Pyruvate | cytosol | 1.1.2.3 | WP_022964370.1 | -
Nitrate reductase (Menaquinol-8) | 2 H+ [cytosol] + Menaquinol 8 [cytosol] + Nitrate [cytosol] → H2O [cytosol] + Menaquinone 8 [cytosol] + Nitrite [cytosol] + 2 H+ [extracellular space] | several | - | WP_022963846.1 and WP_022963847.1 and WP_022963848.1 and WP_022963849.1 | -
NADH dehydrogenase (menaquinone-8 & 0 protons) | H+ + Menaquinone 8 + Nicotinamide adenine dinucleotide - reduced → Menaquinol 8 + Nicotinamide adenine dinucleotide | cytosol | - | WP_022962593.1 | -
Nitrate reductase (Menaquinol-8) (periplasm) | 2 H+ [cytosol] + Menaquinol 8 [cytosol] + Nitrate [cytosol] → H2O [cytosol] + Menaquinone 8 [cytosol] + Nitrite [cytosol] + 2 H+ [periplasm] | several | - | WP_022963846.1 and WP_022963847.1 and WP_022963848.1 and WP_022963849.1 | -
NADPH Quinone Reductase (Menaquinone-8) | H+ + Menaquinone 8 + Nicotinamide adenine dinucleotide phosphate - reduced → Menaquinol 8 + Nicotinamide adenine dinucleotide phosphate | cytosol | - | WP_022962593.1 | -
Trimethylamine N-oxide reductase (menaquinol 8) (periplasm) | Menaquinol 8 [cytosol] + H+ [periplasm] + Trimethylamine N-oxide [periplasm] → Menaquinone 8 [cytosol] + H2O [periplasm] + Trimethylamine [periplasm] | several | - | - | -

Genes: WP_022960828.1, WP_022960829.1, WP_022960830.1, WP_022960831.1, WP_022960832.1, WP_022960833.1, WP_022960834.1, WP_022960835.1, WP_022962067.1, WP_022962068.1, WP_022962069.1, WP_022962070.1, WP_022963698.1, WP_022963699.1, WP_022963700.1, WP_022963701.1, WP_022961850.1, WP_022961851.1, WP_022961852.1, WP_028614569.1, WP_084671932.1, WP_022961526.1, WP_028614568.1, WP_022961773.1, WP_028614591.1, WP_022964370.1, WP_022962593.1, WP_022961760.1, WP_022963623.1, WP_022962383.1, WP_022962541.1, WP_022962542.1, WP_022962543.1, WP_022963846.1, WP_022963847.1, WP_022963848.1, WP_022963849.1, WP_022963115.1, WP_022963116.1, WP_022963288.1, WP_022963093.1, WP_022963094.1, WP_022963095.1, WP_028614889.1, WP_022961812.1, WP_022962603.1, WP_022963866.1, WP_028615045.1, WP_022964753.1

Subsystem: Oxidative Phosphorylation